Siroheme biosynthesis in Smittium megazygosporum

Class: Porphyrin-containing compound metabolism. Proteins placed by automatic annotation (unreviewed entries).

Sub-pathway: sirohydrochlorin from precorrin-2
Step 1 of 1: precorrin-2 dehydrogenase (EC 1.3.1.76). Genes: BB560_003372 (A0A2T9ZCA0)
  precorrin-2 + NAD(+) = sirohydrochlorin + NADH + 2 H(+) [RHEA:15613]
